# Nicotinate and nicotinamide metabolism - Crocodylus porosus (Australian saltwater crocodile)
KEGG pathway cpoo00760
Organism: Crocodylus porosus (Australian saltwater crocodile) (Eukaryotes > Animals > Reptiles > Crocodylia)
The steps and any description are KEGG's general ones. This genome's genes are matched to them by orthology.
Class: Metabolism > Metabolism of cofactors and vitamins

[Reactions]
  Nicotinate D-ribonucleotide <=> Deamino-NAD+. ATP + Nicotinate D-ribonucleotide <=> Diphosphate + Deamino-NAD+ (R03005, EC 2.7.7.1, 2.7.7.18). Catalysed by nicotinamide mononucleotide adenylyltransferase: NMNAT1 (109314460), NMNAT3 (109308653), NMNAT2 (109307200).
  Deamino-NAD+ => NAD+. ATP + Deamino-NAD+ + L-Glutamine + H2O <=> AMP + Diphosphate + NAD+ + L-Glutamate (R00257, EC 6.3.5.1). Catalysed by NAD+ synthase (glutamine-hydrolysing): NADSYN1 (109321102).
  Nicotinate D-ribonucleotide <=> Nicotinate. Nicotinate D-ribonucleotide + Diphosphate + ADP + Orthophosphate <=> Nicotinate + 5-Phospho-alpha-D-ribose 1-diphosphate + ATP + H2O + H+ (R01724, EC 6.3.4.21). Catalysed by nicotinate phosphoribosyltransferase: NAPRT (109322616).
  Nicotinate D-ribonucleotide => Nicotinate D-ribonucleoside. Nicotinate D-ribonucleotide + H2O <=> Nicotinate D-ribonucleoside + Orthophosphate (R03346, EC 3.1.3.5). Catalysed by 5'-nucleotidase: NT5M (109314675), NT5C (109315055), 109321534, NT5C2 (109323972), 109312082, NT5C1A (109318335); 5'-nucleotidase: NT5E (109312126).
  Nicotinate D-ribonucleoside <=> Nicotinate. Nicotinate D-ribonucleoside + Orthophosphate <=> Nicotinate + alpha-D-Ribose 1-phosphate + H+ (R02295, EC 2.4.2.1). Catalysed by purine-nucleoside phosphorylase: 109310329, 109313281, PNP (109320501).
  Nicotinate D-ribonucleoside => Nicotinate D-ribonucleotide. Nicotinate D-ribonucleotide + ADP <=> Nicotinate D-ribonucleoside + ATP (R03347, EC 2.7.1.173). Catalysed by nicotinamide/nicotinate riboside kinase: 109309060, NMRK1 (109323442), NMRK2 (109324871).
  Deamino-NAD+ => Nicotinate D-ribonucleotide. Deamino-NAD+ + H2O <=> AMP + Nicotinate D-ribonucleotide (R03004, EC 3.6.1.22, 3.6.1.9). Catalysed by ectonucleotide pyrophosphatase/phosphodiesterase family member 1/3: ENPP3 (109312020), ENPP1 (109312021); NAD+ diphosphatase: NUDT12 (109308152), NUDT13 (109312510).
  NAD+ => Nicotinamide. NAD+ + H2O <=> Nicotinamide + ADP-ribose (R00102, EC 3.2.2.6). Catalysed by ADP-ribosyl cyclase 1: CD38 (109322366); ADP-ribosyl cyclase 2: BST1 (109322214); NAD(+) hydrolase SARM1: SARM1 (109317256).
  Nicotinamide => 1-Methylnicotinamide. S-Adenosyl-L-methionine + Nicotinamide + H+ <=> S-Adenosyl-L-homocysteine + 1-Methylnicotinamide (R01269, EC 2.1.1.1). Catalysed by nicotinamide N-methyltransferase: 109316431, NNMT (109324515), 109324516.
  1-Methylnicotinamide => N1-Methyl-4-pyridone-5-carboxamide. 1-Methylnicotinamide + Oxygen + H2O <=> N1-Methyl-4-pyridone-5-carboxamide + Hydrogen peroxide + H+ (R04085, EC 1.2.3.1). Catalysed by aldehyde oxidase: 109322697, 109322746, 109322941.
  1-Methylnicotinamide => N1-Methyl-2-pyridone-5-carboxamide. 1-Methylnicotinamide + Oxygen + H2O <=> N1-Methyl-2-pyridone-5-carboxamide + Hydrogen peroxide + H+ (R08408, EC 1.2.3.1). Catalysed by aldehyde oxidase: 109322697, 109322746, 109322941.
  NAD+ => Nicotinamide D-ribonucleotide. NAD+ + H2O <=> AMP + Nicotinamide D-ribonucleotide (R00103, EC 3.6.1.22, 3.6.1.9). Catalysed by ectonucleotide pyrophosphatase/phosphodiesterase family member 1/3: ENPP3, ENPP1; NAD+ diphosphatase: NUDT12, NUDT13.
  Nicotinamide D-ribonucleotide <=> NAD+. ATP + Nicotinamide D-ribonucleotide <=> Diphosphate + NAD+ (R00137, EC 2.7.7.1, 2.7.7.18). Catalysed by nicotinamide mononucleotide adenylyltransferase: NMNAT1, NMNAT3, NMNAT2.
  NAD+ => NADP+. ATP + NAD+ <=> ADP + NADP+ (R00104, EC 2.7.1.23). Catalysed by NAD+ kinase: NADK2 (109307835), NADK (109314256).
  NADP+ => Nicotinamide. NADP+ + Nicotinate <=> Nicotinamide + Nicotinic acid adenine dinucleotide phosphate (R00119, EC 2.4.99.20). Catalysed by ADP-ribosyl cyclase 1: CD38; ADP-ribosyl cyclase 2: BST1.
  NAD+ => Nicotinamide. NAD+ + Histone N6-acetyl-L-lysine + H2O <=> Nicotinamide + Histone-L-lysine + O-Acetyl-ADP-ribose + H+ (R10633, EC 2.3.1.286). Catalysed by NAD-dependent protein deacetylase sirtuin 1: SIRT1 (109312550); NAD-dependent protein deacetylase sirtuin 3: SIRT3 (109318161); NAD-dependent protein deacetylase/lipoamidase sirtuin 4: SIRT4 (109312881); NAD-dependent protein deacetylase sirtuin 5: SIRT5 (109315844); NAD-dependent protein deacetylase sirtuin 6: SIRT6 (109324880).
  NAD+ => Nicotinamide. NAD+ + Protein N6-acetyl-L-lysine + H2O <=> Nicotinamide + Protein lysine + O-Acetyl-ADP-ribose + H+ (R10634, EC 2.3.1.286). Catalysed by NAD-dependent protein deacetylase sirtuin 1: SIRT1; NAD-dependent protein deacetylase sirtuin 3: SIRT3; NAD-dependent protein deacetylase/lipoamidase sirtuin 4: SIRT4; NAD-dependent protein deacetylase sirtuin 5: SIRT5; NAD-dependent protein deacetylase sirtuin 6: SIRT6.
  NAD+ <=> NADP+. NADPH + NAD+ + H+ <=> NADP+ + NADH + H+ (R13176, EC 7.1.1.1). Catalysed by proton-translocating NAD(P)+ transhydrogenase: NNT (109307880), 109309051.
  Nicotinamide D-ribonucleotide <=> Nicotinamide. Nicotinamide D-ribonucleotide + Diphosphate <=> Nicotinamide + 5-Phospho-alpha-D-ribose 1-diphosphate (R01271, EC 2.4.2.12). Catalysed by nicotinamide phosphoribosyltransferase: NAMPT (109315725).
  Nicotinamide D-ribonucleotide => Nicotinamide-beta-riboside. Nicotinamide D-ribonucleotide + H2O <=> Nicotinamide-beta-riboside + Orthophosphate (R02323, EC 3.1.3.5). Catalysed by 5'-nucleotidase: NT5M, NT5C, 109321534, NT5C2, 109312082, NT5C1A; 5'-nucleotidase: NT5E.
  Nicotinamide-beta-riboside <=> Nicotinamide. Nicotinamide-beta-riboside + Orthophosphate <=> Nicotinamide + alpha-D-Ribose 1-phosphate (R02294, EC 2.4.2.1). Catalysed by purine-nucleoside phosphorylase: 109310329, 109313281, PNP.
  Nicotinamide-beta-riboside => Nicotinamide D-ribonucleotide. ATP + Nicotinamide-beta-riboside <=> ADP + Nicotinamide D-ribonucleotide (R02324, EC 2.7.1.22). Catalysed by nicotinamide/nicotinate riboside kinase: 109309060, NMRK1, NMRK2.
